EMBL GEMs Brachyspira hyodysenteriae ATCC 27164 B 78: Purine and Pyrimidine Biosynthesis
Organism: Brachyspira hyodysenteriae ATCC 27164 B 78
21 reactions and 18 genes.
The model file names no subsystems; reactions are grouped by the subsystem or pathway that their identifiers have in BiGG, VMH, KEGG or MetaCyc, so a group may be only a fragment of its pathway.

- L-Aspartate + GTP + IMP => N6-(1,2-Dicarboxyethyl)-AMP + GDP + 2 H+ + Phosphate in the cytosol. Adenylosuccinate synthase (EC 6.3.4.4), encoded by BHYOB78_RS00160 [WP_020064969_1].
- N6-(1,2-Dicarboxyethyl)-AMP <=> AMP + Fumarate in the cytosol. Adenylsuccinate lyase (EC 4.3.2.2), encoded by purB [WP_020063575_1].
- (S)-2-[5-Amino-1-(5-phospho-D-ribosyl)imidazole-4-carboxamido]succinate <=> 5-Amino-1-(5-Phospho-D-ribosyl)imidazole-4-carboxamide + Fumarate in the cytosol. Adenylosuccinate lyase (EC 4.3.2.2), encoded by purB [WP_020063575_1].
- 10-Formyltetrahydrofolate + 5-Amino-1-(5-Phospho-D-ribosyl)imidazole-4-carboxamide <=> 5-Formamido-1-(5-phospho-D-ribosyl)imidazole-4-carboxamide + 5,6,7,8-Tetrahydrofolate in the cytosol. Phosphoribosylaminoimidazolecarboxamide formyltransferase (EC 2.1.2.3), encoded by purH [WP_012671989_1].
- H2O + IMP <=> 5-Formamido-1-(5-phospho-D-ribosyl)imidazole-4-carboxamide in the cytosol. IMP cyclohydrolase (EC 3.5.4.10), encoded by purH [WP_012671989_1].
- 10-Formyltetrahydrofolate + N1-(5-Phospho-D-ribosyl)glycinamide <=> N2-Formyl-N1-(5-phospho-D-ribosyl)glycinamide + H+ + 5,6,7,8-Tetrahydrofolate in the cytosol. Phosphoribosylglycinamide formyltransferase (EC 2.1.2.2), encoded by purN [WP_020064785_1].
- ATP + N2-Formyl-N1-(5-phospho-D-ribosyl)glycinamide + L-Glutamine + H2O => ADP + 2-(Formamido)-N1-(5-phospho-D-ribosyl)acetamidine + L-Glutamate + H+ + Phosphate in the cytosol. Phosphoribosylformylglycinamidine synthase (EC 6.3.5.3), encoded by BHYOB78_RS03115 [WP_020064226_1].
- ATP + 2-(Formamido)-N1-(5-phospho-D-ribosyl)acetamidine => ADP + 5-amino-1-(5-phospho-D-ribosyl)imidazole + 2 H+ + Phosphate in the cytosol. Phosphoribosylaminoimidazole synthase (EC 6.3.3.1), encoded by purM [WP_012670959_1].
- L-Aspartate + Carbamoyl phosphate => N-Carbamoyl-L-aspartate + H+ + Phosphate in the cytosol. Aspartate carbamoyltransferase (EC 2.1.3.2), encoded by pyrB [WP_012669602_1].
- (S)-Dihydroorotate + H2O <=> N-Carbamoyl-L-aspartate + H+ in the cytosol. Dihydroorotase (EC 3.5.2.3), encoded by BHYOB78_RS04420 [WP_020064073_1].
- ATP + L-Glutamine + H2O + UTP => ADP + CTP + L-Glutamate + 2 H+ + Phosphate in the cytosol. CTP synthase (glutamine) (EC 6.3.4.2), encoded by pyrG [WP_012670439_1].
- (S)-Dihydroorotate + Menaquinone 8 => Menaquinol 8 + Orotate in the cytosol. Dihydroorotic acid (menaquinone-8), encoded by BHYOB78_RS03940 [WP_020064132_1] and BHYOB78_RS03935 [WP_028331300_1].
- Orotidine 5'-phosphate + Diphosphate <=> Orotate + 5-Phospho-alpha-D-ribose 1-diphosphate in the cytosol. Orotate phosphoribosyltransferase (EC 2.4.2.10), encoded by pyrF [WP_020064134_1].
- L-Glutamine + H2O + 5-Phospho-alpha-D-ribose 1-diphosphate => L-Glutamate + Diphosphate + 5-Phospho-beta-D-ribosylamine in the cytosol. Glutamine phosphoribosyldiphosphate amidotransferase (EC 2.4.2.14), encoded by purF [WP_012670675_1].
- ATP + Glycine + 5-Phospho-beta-D-ribosylamine <=> ADP + N1-(5-Phospho-D-ribosyl)glycinamide + H+ + Phosphate in the cytosol. Phosphoribosylglycinamide synthase (EC 6.3.4.13), encoded by purD [WP_012670822_1].
- H2O + IMP + Nicotinamide adenine dinucleotide => H+ + Nicotinamide adenine dinucleotide - reduced + Xanthosine 5'-phosphate in the cytosol. IMP dehydrogenase (EC 1.1.1.205), encoded by guaB [WP_012671698_1].
- ATP + Ammonium + Xanthosine 5'-phosphate => AMP + GMP + 2 H+ + Diphosphate in the cytosol. GMP synthase (EC 6.3.5.2), encoded by guaA [WP_020064148_1].
- DATP + GMP <=> DADP + GDP in the cytosol. Guanylate kinase  GMPdATP (EC 2.7.4.8), encoded by gmk [WP_012670217_1].
- ATP + L-Glutamine + H2O + Xanthosine 5'-phosphate => AMP + L-Glutamate + GMP + 2 H+ + Diphosphate in the cytosol. GMP synthase (EC 6.3.5.2), encoded by guaA [WP_020064148_1].
- H+ + Orotidine 5'-phosphate => CO2 + UMP in the cytosol. Orotidine-5'-phosphate decarboxylase (EC 4.1.1.23), encoded by pyrF [WP_020064134_1].
- 5-amino-1-(5-phospho-D-ribosyl)imidazole-4-carboxylate + L-Aspartate + ATP => (S)-2-[5-Amino-1-(5-phospho-D-ribosyl)imidazole-4-carboxamido]succinate + ADP + H+ + Phosphate in the cytosol. Phosphoribosylaminoimidazolesuccinocarboxamide synthase (EC 6.3.2.6), encoded by purC [WP_012670677_1].